Organism: Pisum sativum
Source: MapMan bin assignment (PLAZA 5.0)

Genes assigned to this bin (2):
- Psat1g053080
- Psat1g207280

MapMan bin: Cell cycle organisation > cytokinesis > phragmoplast disassembly > Katanin ATP-dependent microtubule severing complex > regulatory component
Identifier: 13.4.4.2.2
Parent bin: Cell cycle organisation > cytokinesis > phragmoplast disassembly > Katanin ATP-dependent microtubule severing complex
